DNA replication in Danaus chrysippus

Class: Genetic information processing. Proteins placed by automatic annotation (unreviewed entries).

Member: ribonucleoside-diphosphate reductase (EC 1.17.4.1). Genes: DCHRY22_LOCUS12898 (A0A8J2W8R0)
  a 2'-deoxyribonucleoside 5'-diphosphate + [thioredoxin]-disulfide + H2O = a ribonucleoside 5'-diphosphate + [thioredoxin]-dithiol [RHEA:23252]
